A KEGG organism pathway
Organism: Alkaliphilus metalliredigens (Prokaryotes > Bacteria > Clostridia > Alkaliphilus)
Genes are placed on KEGG's reference pathway by orthology. The organism may not use every step.

[Interactions and regulation (reference wiring, genes placed by orthology)]
  Amet_0187 [acrA] group (Amet_0187 [acrA], Amet_0282 [acrA], Amet_0362 [acrA], Amet_1340 [acrA], Amet_1521 [acrA]) binds Amet_0188 [acrB] group (Amet_0188 [acrB], Amet_0283 [acrB], Amet_0363 [acrB], Amet_1341 [acrB], Amet_1522 [acrB], Amet_3630 [acrB]).

[Genes]
  Amet_0408: cell wall hydrolase/autolysin [K01448; EC 3.5.1.28]
  Amet_0953: N-acetylmuramoyl-L-alanine amidase [K01448; EC 3.5.1.28]
  Amet_1486: cell wall hydrolase/autolysin [K01448; EC 3.5.1.28]
  Amet_1886: N-acetylmuramoyl-L-alanine amidase [K01448; EC 3.5.1.28]
  Amet_1945: cell wall hydrolase/autolysin [K01448; EC 3.5.1.28]
  Amet_1982: cell wall hydrolase/autolysin [K01448; EC 3.5.1.28]
  Amet_2438: cell wall hydrolase/autolysin [K01448; EC 3.5.1.28]
  Amet_4374: cell wall hydrolase/autolysin [K01448; EC 3.5.1.28]
  Amet_4440: N-acetylmuramoyl-L-alanine amidase CwlD [K01448; EC 3.5.1.28]
  Amet_1236: ErfK/YbiS/YcfS/YnhG family protein [K19236]
  Amet_3113: ErfK/YbiS/YcfS/YnhG family protein [K19236]
  Amet_4408: ErfK/YbiS/YcfS/YnhG family protein [K19236]
  Amet_0187: efflux transporter, RND family, MFP subunit [K03585]
  Amet_0282: efflux transporter, RND family, MFP subunit [K03585]
  Amet_0362: efflux transporter, RND family, MFP subunit [K03585]
  Amet_1340: efflux transporter, RND family, MFP subunit [K03585]
  Amet_1521: efflux transporter, RND family, MFP subunit [K03585]
  Amet_0188: acriflavin resistance protein [K18138]
  Amet_0283: acriflavin resistance protein [K18138]
  Amet_0363: acriflavin resistance protein [K18138]
  Amet_1341: acriflavin resistance protein [K18138]
  Amet_1522: acriflavin resistance protein [K18138]
  Amet_3630: acriflavin resistance protein [K18138]

Name of this pathway: Cationic antimicrobial peptide (CAMP) resistance - Alkaliphilus metalliredigens
KEGG pathway amt01503
Class: Human Diseases > Drug resistance: antimicrobial
